Lysine metabolism in Phenylobacterium immobile ATCC 35973 strain E
Subsystem of EMBL GEMs Phenylobacterium immobile ATCC 35973 strain E, a genome-scale metabolic model of Phenylobacterium immobile ATCC 35973 strain E. It holds 6 reactions and 7 genes.
The model file names no subsystems; reactions are grouped by the subsystem or pathway that their identifiers have in BiGG, VMH, KEGG or MetaCyc, so a group may be only a fragment of its pathway.

1. Lysine oxygenase (LYSMO), EC 1.13.12.2
   L-Lysine + O2 => CO2 + H+ + H2O + 5-Aminopentanamide  (cytosol)
   Genes: WP_091743047.1

2. APENTAMAH, EC 3.5.1.30
   H2O + 5-Aminopentanamide => 5-Aminopentanoate + Ammonia  (cytosol)
   Genes: WP_091736091.1

3. 5-aminopentanoate:2-oxoglutarate aminotransferase (APTNAT), EC 2.6.1.48
   2-Oxoglutarate + 5-Aminopentanoate <=> L-Glutamate + 5-Oxopentanoate  (cytosol)

4. Glutarate-semialdehyde:NAD+ oxidoreductase (OXPTNDH), EC 1.2.1.20
   H2O + NAD+ + 5-Oxopentanoate => 2 H+ + NADH + Glutarate  (cytosol)
   Genes: WP_091736824.1 or WP_091738516.1 or WP_091743254.1

5. Glutaryl-CoA synthetase (GLCOAS), EC 6.2.1.6
   ATP + CoA + Glutarate => ADP + Phosphate + Glutaryl-CoA  (cytosol)
   Genes: WP_091735495.1

6. Glutaryl-CoA dehydrogenase (citosol) (GLUTCOADHc), EC 1.3.99.7
   FAD + H+ + Glutaryl-CoA => Crotonoyl-CoA + CO2 + FADH2  (cytosol)
   Genes: WP_091741576.1